Organism: Zunongwangia atlantica 22II14-10F7. Proteins placed by automatic annotation (unreviewed entries).

Sub-pathway: glutaryl-CoA from L-lysine
Step 6 of 6: dihydrolipoyllysine-residue succinyltransferase (EC 2.3.1.61). Genes: IIF7_07826 (A0A1Y1T5K0)
  N(6)-[(R)-dihydrolipoyl]-L-lysyl-[protein] + succinyl-CoA = N(6)-[(R)-S(8)-succinyldihydrolipoyl]-L-lysyl-[protein] + CoA [RHEA:15213]

Pathway: L-lysine degradation via saccharopine pathway (amino-acid degradation) in Zunongwangia atlantica 22II14-10F7.
